Carnitine biosynthesis in Ophiocordyceps camponoti-floridani

Class: Amine and polyamine biosynthesis. Proteins placed by automatic annotation (unreviewed entries).

Member: trimethyllysine dioxygenase (EC 1.14.11.8). Genes: GQ602_005862 (A0A8H4Q4A3)
  N(6),N(6),N(6)-trimethyl-L-lysine + 2-oxoglutarate + O2 = (3S)-3-hydroxy-N(6),N(6),N(6)-trimethyl-L-lysine + succinate + CO2 [RHEA:14181]
